Oxidoreductases: acting on the CH-CH group of donors (EC 1.3) in the metabolic network bigg_e_coli_core of Escherichia coli (strain K12)

- Fumarate reductase (FRD7/SUCDi): ubiquinol-8 + fumarate <=> ubiquinone-8 + succinate [cytoplasm]. Genes: (sdhC and sdhD and sdhA and sdhB) or (frdA and frdB and frdC and frdD). EC 1.3.5.1
